A KEGG organism pathway
Organism: Sulfurimicrobium lacus skT11 (Prokaryotes > Bacteria > Betaproteobacteria > Sulfurimicrobium)
Projected from a reference pathway through KEGG orthologs, so not all of it need apply to this organism.
Only part of this genome's gene assignments is listed here.

Reactions:
  Cyclohexane-1-carboxylate => trans-4-Hydroxycyclohexanecarboxylate. Cyclohexane-1-carboxylate + 2 Reduced ferredoxin + Oxygen + 2 H+ <=> trans-4-Hydroxycyclohexanecarboxylate + 2 Oxidized ferredoxin + H2O (R13327, EC 1.14.15.40). Catalysed by 3-phenylpropionate/trans-cinnamate dioxygenase ferredoxin reductase component: SKTS_27060; ferredoxin, 2Fe-2S: fdx (SKTS_15820).
  2-Hydroxymuconate <=> gamma-Oxalocrotonate (R03966, EC 5.3.2.6). Catalysed by 4-oxalocrotonate tautomerase: SKTS_19040.

The pathway described above: Benzoate degradation - Sulfurimicrobium lacus skT11
KEGG pathway slac00362
Class: Metabolism > Xenobiotics biodegradation and metabolism
